Phospholipid metabolism in Sulfoacidibacillus thermotolerans

Class: Lipid metabolism. Proteins placed by automatic annotation (unreviewed entries).

Member: acyl phosphate:glycerol-3-phosphate acyltransferase (EC 2.3.1.275). Genes: plsY (BM613_00180, A0A2U3DCS7)
  an acyl phosphate + sn-glycerol 3-phosphate = a 1-acyl-sn-glycero-3-phosphate + phosphate [RHEA:34075]
Member: phosphate acyltransferase (EC 2.3.1.274). Genes: plsX (BM613_09140, A0A2U3D7V4)
  a fatty acyl-[ACP] + phosphate = an acyl phosphate + holo-[ACP] [RHEA:42292]
